One subsystem of AGORA2 Flavonifractor plautii ERR1022406, a genome-scale metabolic model of Flavonifractor plautii ERR1022406, version 2.01: 11 reactions and 11 genes.

1. adenylsuccinate lyase, EC 4.3.2.2
   N6-(1,2-Dicarboxyethyl)-AMP <-> AMP + Fumarate  (cytosol)
   Genes: ERR1022406.contigs.RAST.CDS.3965

2. adenylosuccinate lyase, EC 4.3.2.2
   (S)-2-[5-Amino-1-(5-phospho-D-ribosyl)imidazole-4-carboxamido]succinate <-> 5-Amino-1-(5-Phospho-D-ribosyl)imidazole-4-carboxamide + Fumarate  (cytosol)
   Genes: ERR1022406.contigs.RAST.CDS.3965

3. Phosphoribosylaminoimidazolecarboxamide Formyltransferase, EC 2.1.2.3
   10-Formyltetrahydrofolate + 5-Amino-1-(5-Phospho-D-ribosyl)imidazole-4-carboxamide <-> 5-Formamido-1-(5-phospho-D-ribosyl)imidazole-4-carboxamide + 5,6,7,8-Tetrahydrofolate  (cytosol)
   Genes: ERR1022406.contigs.RAST.CDS.1234 and ERR1022406.contigs.RAST.CDS.1234

4. IMP Cyclohydrolase, EC 2.1.2.3, 3.5.4.10
   H2O + IMP <-> 5-Formamido-1-(5-phospho-D-ribosyl)imidazole-4-carboxamide  (cytosol)
   Genes: ERR1022406.contigs.RAST.CDS.1234 and ERR1022406.contigs.RAST.CDS.1234

5. Glutamine Phosphoribosyldiphosphate Amidotransferase, EC 2.4.2.14
   L-glutamine + H2O + 5-Phospho-alpha-D-ribose 1-diphosphate -> L-glutamate + Diphosphate + 5-Phospho-beta-D-ribosylamine  (cytosol)
   Genes: ERR1022406.contigs.RAST.CDS.1663 or ERR1022406.contigs.RAST.CDS.1227

6. phosphoribosylglycinamide synthetase, EC 6.3.4.13
   ATP + Glycine + 5-Phospho-beta-D-ribosylamine -> ADP + N1-(5-Phospho-D-ribosyl)glycinamide + H+ + phosphate  (cytosol)
   Genes: ERR1022406.contigs.RAST.CDS.1236

7. phosphoribosylglycinamide formyltransferase, irreversible, EC 2.1.2.2
   10-Formyltetrahydrofolate + N1-(5-Phospho-D-ribosyl)glycinamide -> N2-Formyl-N1-(5-phospho-D-ribosyl)glycinamide + H+ + 5,6,7,8-Tetrahydrofolate  (cytosol)
   Genes: ERR1022406.contigs.RAST.CDS.1230

8. Phosphoribosylformylglycinamidine Synthase, EC 6.3.5.3
   ATP + N2-Formyl-N1-(5-phospho-D-ribosyl)glycinamide + L-glutamine + H2O -> ADP + 2-(Formamido)-N1-(5-phospho-D-ribosyl)acetamidine + L-glutamate + H+ + phosphate  (cytosol)
   Genes: ERR1022406.contigs.RAST.CDS.5402 and unknown gene and ERR1022406.contigs.RAST.CDS.5402

9. phosphoribosylaminoimidazole synthase, EC 6.3.3.1
   ATP + 2-(Formamido)-N1-(5-phospho-D-ribosyl)acetamidine -> ADP + 5-amino-1-(5-phospho-D-ribosyl)imidazole + 2 H+ + phosphate  (cytosol)
   Genes: ERR1022406.contigs.RAST.CDS.1660 or ERR1022406.contigs.RAST.CDS.1229

10. Phosphoribosylaminoimidazole carboxylase, EC 4.1.1.21
   5-amino-1-(5-phospho-D-ribosyl)imidazole + ATP + Bicarbonate -> 5-amino-1-(5-phospho-D-ribosyl)imidazole-4-carboxylate + ADP + H+ + phosphate  (cytosol)
   Genes: ERR1022406.contigs.RAST.CDS.1225 and unknown gene

11. phosphoribosylaminoimidazolesuccinocarboxamide synthase, EC 6.3.2.6
   5-amino-1-(5-phospho-D-ribosyl)imidazole-4-carboxylate + L-aspartate + ATP -> (S)-2-[5-Amino-1-(5-phospho-D-ribosyl)imidazole-4-carboxamido]succinate + ADP + H+ + phosphate  (cytosol)
   Genes: ERR1022406.contigs.RAST.CDS.1226

Subsystem: Purine synthesis